Organism: Mycoplasmoides genitalium G37 G-37, genome GCF_000027325.1 (Mycoplasmota); 1 of 12 orthologous groups of one pathway present.

- MenH, 2-succinyl-6-hydroxy-2,4-cyclohexadiene-1-carboxylate synthase (COG0596; EC 4.2.99.20): MG_RS00100 (WP_009885920.1, 308 aa), MG_RS01855 (WP_009885888.1, 268 aa), MG_RS01995 (WP_010869433.1, 268 aa), MG_RS02105 (WP_009885800.1, 273 aa)
Not found in this genome: MenF (COG1169), MenD (COG1165), MenC (COG1441), MenE/FadK (COG0318), MenB (COG0447), FadM (COG0824), MenA (COG1575), MqnA (COG1427), Add (COG1816), MtnN (COG0775), MqnD (COG2107)

Pathway or system: Menaquinone biosynthesis.
